Organism: Halomonas eurihalina. Proteins placed by automatic annotation (unreviewed entries).

Member: chorismate lyase (EC 4.1.3.40). Genes: ubiC (FZZ93_07240, A0A5D9D8M6)
  chorismate = 4-hydroxybenzoate + pyruvate [RHEA:16505]
Member: 4-hydroxybenzoate polyprenyltransferase (EC 2.5.1.39). Genes: ubiA (FZZ93_07245, A0A5D9DA10)
  all-trans-octaprenyl diphosphate + 4-hydroxybenzoate = 4-hydroxy-3-(all-trans-octaprenyl)benzoate + diphosphate [RHEA:27782]
Member: 2-methoxy-6-polyprenyl-1,4-benzoquinol methylase (EC 2.1.1.201); demethylmenaquinone methyltransferase (EC 2.1.1.163). Genes: ubiE (FZZ93_09980, A0A5D9D871)
  a 2-methoxy-6-(all-trans-polyprenyl)benzene-1,4-diol + S-adenosyl-L-methionine = a 5-methoxy-2-methyl-3-(all-trans-polyprenyl)benzene-1,4-diol + S-adenosyl-L-homocysteine + H(+) [RHEA:28286]
  a 2-demethylmenaquinol + S-adenosyl-L-methionine = a menaquinol + S-adenosyl-L-homocysteine + H(+) [RHEA:42640]
Member: 4-hydroxy-3-polyprenylbenzoate decarboxylase (EC 4.1.1.98). Genes: ubiD (FZZ93_10045, A0A5D9DA77)
  a 4-hydroxy-3-(all-trans-polyprenyl)benzoate + H(+) = a 2-(all-trans-polyprenyl)phenol + CO2 [RHEA:41680]
Member: 3-demethylubiquinol 3-O-methyltransferase (EC 2.1.1.64); 2-polyprenyl-6-hydroxyphenol methylase (EC 2.1.1.222). Genes: ubiG (FZZ93_11010, A0A5D9D6Z0)
  a 3-demethylubiquinol + S-adenosyl-L-methionine = a ubiquinol + S-adenosyl-L-homocysteine + H(+) [RHEA:44380]
  a 3-(all-trans-polyprenyl)benzene-1,2-diol + S-adenosyl-L-methionine = a 2-methoxy-6-(all-trans-polyprenyl)phenol + S-adenosyl-L-homocysteine + H(+) [RHEA:31411]
Member: 3-demethoxyubiquinol 3-hydroxylase (EC 1.14.99.60). Genes: coq7 (FZZ93_07890, A0A5D9DBY5)
  a 5-methoxy-2-methyl-3-(all-trans-polyprenyl)benzene-1,4-diol + AH2 + O2 = a 3-demethylubiquinol + A + H2O [RHEA:50908]
Other members. Genes: FZZ93_14105 (A0A5D9CTS2), ubiK (FZZ93_12785, A0A5D9CWC9), ubiH (FZZ93_14110, A0A5D9CXU8), ubiB (FZZ93_09990, A0A5D9D6D5), ubiJ (FZZ93_09985, A0A5D9D7X8)

Pathway: ubiquinone biosynthesis (cofactor biosynthesis) in Halomonas eurihalina.
